L-asparagine biosynthesis in Peptoniphilus asaccharolyticus DSM 20463

Class: Amino-acid biosynthesis. Proteins placed by automatic annotation (unreviewed entries).

Sub-pathway: L-asparagine from L-aspartate (ammonia route)
Step 1 of 1: aspartate--ammonia ligase (EC 6.3.1.1). Genes: asnA (SAMN00017477_0642, A0A1W1UT16)
  L-aspartate + NH4(+) + ATP = L-asparagine + AMP + diphosphate + H(+) [RHEA:11372]
